Glycine biosynthesis in Acinetobacter dispersus

Class: Amino-acid biosynthesis. Proteins placed by automatic annotation (unreviewed entries).

Sub-pathway: glycine from L-serine
Step 1 of 1: glycine hydroxymethyltransferase (EC 2.1.2.1). Genes: glyA (F904_01744, N9MM32)
  (6R)-5,10-methylene-5,6,7,8-tetrahydrofolate + glycine + H2O = (6S)-5,6,7,8-tetrahydrofolate + L-serine [RHEA:15481]
